Pathway: Exopolysaccharide biosynthesis - Paenibacillus borealis
KEGG pathway pbd00543
Organism: Paenibacillus borealis (Prokaryotes > Bacteria > Bacilli > Paenibacillus)
The steps and any description are KEGG's general ones. This genome's genes are matched to them by orthology.
Class: Metabolism > Glycan biosynthesis and metabolism

## Genes
  PBOR_33665: UDP-phosphate N-acetylglucosaminyl 1-phosphate transferase [K02851; EC 2.7.8.33, 2.7.8.35]
  PBOR_32965: serine acetyltransferase [K00640; EC 2.3.1.30]
